CDP-diacylglycerol biosynthesis in Falsochrobactrum ovis

Class: Phospholipid metabolism. Proteins placed by automatic annotation (unreviewed entries).

Sub-pathway: CDP-diacylglycerol from sn-glycerol 3-phosphate
Step 3 of 3: phosphatidate cytidylyltransferase (EC 2.7.7.41). Genes: C7374_102350 (A0A364JY05)
  a 1,2-diacyl-sn-glycero-3-phosphate + CTP + H(+) = a CDP-1,2-diacyl-sn-glycerol + diphosphate [RHEA:16229]
